# Protein modification > phosphorylation > CAMK protein kinase superfamily > SNF1-related SnRK1 kinase complex > catalytic subunit alpha

Organism: Sequoiadendron giganteum
Source: MapMan bin assignment (PLAZA 5.0)

Genes assigned to this bin (1):
- SEGI_05584

Identifier: 18.4.5.1.1
Parent bin: Protein modification > phosphorylation > CAMK protein kinase superfamily > SNF1-related SnRK1 kinase complex
